Protoporphyrin-IX biosynthesis in Kocuria coralli

Class: Porphyrin-containing compound metabolism. Proteins placed by automatic annotation (unreviewed entries).

Sub-pathway: 5-aminolevulinate from L-glutamyl-tRNA(Glu)
Step 1 of 2: glutamyl-tRNA reductase (EC 1.2.1.70). Genes: hemA (FCK90_00510, A0A5J5L0R1)
  (S)-4-amino-5-oxopentanoate + tRNA(Glu) + NADP(+) = L-glutamyl-tRNA(Glu) + NADPH + H(+) [RHEA:12344]
Step 2 of 2: glutamate-1-semialdehyde 2,1-aminomutase (EC 5.4.3.8). Genes: hemL (FCK90_00545, A0A5J5L389)
  (S)-4-amino-5-oxopentanoate = 5-aminolevulinate [RHEA:14265]

Sub-pathway: coproporphyrinogen-III from 5-aminolevulinate
Step 1 of 4: porphobilinogen synthase (EC 4.2.1.24). Genes: hemB (FCK90_00540, A0A5J5L2X0)
  2 5-aminolevulinate = porphobilinogen + 2 H2O + H(+) [RHEA:24064]
Step 4 of 4: uroporphyrinogen decarboxylase (EC 4.1.1.37). Genes: hemE (FCK90_00515, A0A5J5L1N7)
  uroporphyrinogen III + 4 H(+) = coproporphyrinogen III + 4 CO2 [RHEA:19865]
